A KEGG organism pathway
Organism: Borrelia duttonii (Prokaryotes > Bacteria > Spirochaetota > Borrelia)
The steps and any description are KEGG's general ones. This genome's genes are matched to them by orthology.

Reactions
- Nicotinate D-ribonucleotide <=> Deamino-NAD+. ATP + Nicotinate D-ribonucleotide <=> Diphosphate + Deamino-NAD+ (R03005, EC 2.7.7.18). Catalysed by nicotinate-nucleotide adenylyltransferase: nadD (BDU_787).
- Deamino-NAD+ => NAD+. ATP + Deamino-NAD+ + L-Glutamine + H2O <=> AMP + Diphosphate + NAD+ + L-Glutamate (R00257, EC 6.3.5.1). Catalysed by NAD+ synthase (glutamine-hydrolysing): BDU_522.
- Nicotinate D-ribonucleotide <=> Nicotinate. Nicotinate D-ribonucleotide + Diphosphate + ADP + Orthophosphate <=> Nicotinate + 5-Phospho-alpha-D-ribose 1-diphosphate + ATP + H2O + H+ (R01724, EC 6.3.4.21). Catalysed by nicotinate phosphoribosyltransferase: BDU_639.
- Nicotinamide => Nicotinate. Nicotinamide + H2O <=> Nicotinate + Ammonia (R01268, EC 3.5.1.19). Catalysed by nicotinamidase/pyrazinamidase: pncA (BDU_1138).
- Nicotinamide D-ribonucleotide <=> NAD+. ATP + Nicotinamide D-ribonucleotide <=> Diphosphate + NAD+ (R00137, EC 2.7.7.18). Catalysed by nicotinate-nucleotide adenylyltransferase: nadD.
- NAD+ => NADP+. ATP + NAD+ <=> ADP + NADP+ (R00104, EC 2.7.1.23). Catalysed by NAD+ kinase: BDU_314.

The pathway described above: Nicotinate and nicotinamide metabolism - Borrelia duttonii
KEGG pathway bdu00760
Class: Metabolism > Metabolism of cofactors and vitamins
